One subsystem of AGORA2 Bacillus megaterium WSH 002, a genome-scale metabolic model of Bacillus megaterium WSH 002, version 2.01: 12 reactions and 24 genes.

reaction | equation | compartment | EC | gene rule | PMID
3-deoxy-D-arabino-heptulosonate 7-phosphate synthetase | D-Erythrose 4-phosphate + Water + Phosphoenolpyruvate → 2-Dehydro-3-deoxy-D-arabino-heptonate 7-phosphate + hydrogenphosphate | cytosol | 4.1.2.15 | (BMWSH_RS02315 or BMWSH_RS10665) and unknown genes | -
3-dehydroquinate synthase | 2-Dehydro-3-deoxy-D-arabino-heptonate 7-phosphate → 3-Dehydroquinate + hydrogenphosphate | cytosol | 4.2.3.4 | BMWSH_RS04715 | -
3-dehydroquinate dehydratase, irreversible | 3-Dehydroquinate → 3-Dehydroshikimate + Water | cytosol | 4.2.1.10 | BMWSH_RS20360 or BMWSH_RS03995 | -
shikimate dehydrogenase | 3-Dehydroshikimate + proton + Nicotinamide adenine dinucleotide phosphate - reduced ⇌ Nicotinamide adenine dinucleotide phosphate + Shikimate | cytosol | 1.1.1.25 | (BMWSH_RS03460 or BMWSH_RS15330) or BMWSH_RS20280 | -
shikimate kinase | ATP + Shikimate → ADP + proton + Shikimate 5-phosphate | cytosol | 2.7.1.71 | 1006007.3.4378_1.peg | -
3-phosphoshikimate 1-carboxyvinyltransferase | Phosphoenolpyruvate + Shikimate 5-phosphate ⇌ 5-O-(1-Carboxyvinyl)-3-phosphoshikimate + hydrogenphosphate | cytosol | 2.5.1.19 | 1006007.3.2251.peg or 1006007.3.962.peg | -
chorismate synthase | 5-O-(1-Carboxyvinyl)-3-phosphoshikimate → chorismate + hydrogenphosphate | cytosol | 4.2.3.5 | 1006007.3.2249_9.peg or 1006007.3.952_9.peg | -
chorismate mutase | chorismate → Prephenate | cytosol | 5.4.99.5 | 1006007.3.2248_10.peg or 1006007.3.451_10.peg | -
L-arogenate:2-oxoglutarate aminotransferase | L-Arogenate + Oxaloacetate ⇌ L-aspartate + Prephenate | cytosol | 2.6.1.57 | 1006007.3.2274_21.peg or 1006007.3.2577_21.peg or 1006007.3.2875_21.peg or 1006007.3.3134_21.peg or 1006007.3.340_21.peg or 1006007.3.3909_21.peg or 1006007.3.960_17_20.peg or 1006007.3.960_17_20.peg | -
prephenate dehydratase | proton + Prephenate → Carbon dioxide + Water + keto-phenylpyruvate | cytosol | 4.2.1.51 | 1006007.3.617_13.peg | -
Phenylalanine Transaminase | 2-Oxoglutarate + L-phenylalanine ⇌ L-glutamate + keto-phenylpyruvate | cytosol | 2.6.1.1, 2.6.1.42, 2.6.1.5, 2.6.1.57, 2.6.1.58, 2.6.1.9 | 1006007.3.2274_21.peg or 1006007.3.2577_21.peg or 1006007.3.2875_21.peg or 1006007.3.3134_21.peg or 1006007.3.340_21.peg or 1006007.3.3909_21.peg or 1006007.3.960_17_20.peg or 1006007.3.960_17_20.peg | -
4-hydroxy-2-oxopentanoate aldolase | 4-Hydroxy-2-oxopentanoate → Acetaldehyde + Pyruvate | cytosol | 4.1.3.39 | BMWSH_RS16710 | -

Genes: 1006007.3.2248_10.peg, 1006007.3.451_10.peg, 1006007.3.2249_9.peg, 1006007.3.952_9.peg, BMWSH_RS02315, BMWSH_RS10665, BMWSH_RS04715, BMWSH_RS20360, BMWSH_RS03995, BMWSH_RS16710, 1006007.3.2274_21.peg, 1006007.3.2577_21.peg, 1006007.3.2875_21.peg, 1006007.3.3134_21.peg, 1006007.3.340_21.peg, 1006007.3.3909_21.peg, 1006007.3.960_17_20.peg, 1006007.3.617_13.peg, 1006007.3.2251.peg, 1006007.3.962.peg, BMWSH_RS03460, BMWSH_RS15330, BMWSH_RS20280, 1006007.3.4378_1.peg

Subsystem: Phenylalanine metabolism